One subsystem of EMBL GEMs Halioglobus japonicus NBRC 107739, a genome-scale metabolic model of Halioglobus japonicus NBRC 107739: 72 reactions and 59 genes.
The model file names no subsystems; reactions are grouped by the subsystem or pathway that their identifiers have in BiGG, VMH, KEGG or MetaCyc, so a group may be only a fragment of its pathway.

reaction | equation | compartment | EC | gene rule | PMID
S-Propane-1,2-diol facilitated transport | (S)-Propane-1,2-diol [extracellular space] <=> (S)-Propane-1,2-diol [cytosol] | several | - | - | -
Lacaldehyde reductase (S-propane-1,2-diol forming) | H+ + L-Lactaldehyde + Nicotinamide adenine dinucleotide - reduced <=> (S)-Propane-1,2-diol + Nicotinamide adenine dinucleotide | cytosol | 1.1.1.77 | WP_084199339.1 | -
2-dehydro-D-gluconate reductase (NADH) | H+ + Nicotinamide adenine dinucleotide - reduced + 2-Dehydro-D-gluconate => D-Gluconate + Nicotinamide adenine dinucleotide | cytosol | - | WP_066057398.1 | -
5-dehydro-D-gluconate reductase | 5-Dehydro-D-gluconate + H+ + Nicotinamide adenine dinucleotide phosphate - reduced <=> D-Gluconate + Nicotinamide adenine dinucleotide phosphate | cytosol | 1.1.1.69 | WP_084199844.1 or WP_084200408.1 | -
2-dehydro-D-gluconate reductase (NADPH) | H+ + Nicotinamide adenine dinucleotide phosphate - reduced + 2-Dehydro-D-gluconate => D-Gluconate + Nicotinamide adenine dinucleotide phosphate | cytosol | 1.1.1.215 | WP_066057398.1 | -
3-(3-hydroxy-phenyl)propionate hydroxylase | 3-(3-hydroxy-phenyl)propionate + H+ + Nicotinamide adenine dinucleotide - reduced + O2 => 3-(2,3-Dihydroxyphenyl)propanoate + H2O + Nicotinamide adenine dinucleotide | cytosol | 1.14.13.127 | - | -
2,3-dihydroxypheylpropionate 1,2-dioxygenase | 3-(2,3-Dihydroxyphenyl)propanoate + O2 => H+ + 2-Hydroxy-6-oxonona-2,4-diene-1,9-dioate | cytosol | 1.13.11.16 | - | -
2-hydroxy-6-ketonona-2,4-dienedioic acid hydrolase | H2O + 2-Hydroxy-6-oxonona-2,4-diene-1,9-dioate => H+ + 2-Oxopent-4-enoate + Succinate | cytosol | 3.7.1.14 | WP_084199057.1 | -
2-oxopent-4-enoate hydratase | H2O + 2-Oxopent-4-enoate => 4-Hydroxy-2-oxopentanoate | cytosol | 4.2.1.80 | WP_084199058.1 or WP_084199333.1 | -
4-hydroxy-2-oxopentanoate aldolase | 4-Hydroxy-2-oxopentanoate => Acetaldehyde + Pyruvate | cytosol | 4.1.3.39 | WP_066049279.1 | -
Aldehyde dehydrogenase (acetaldehyde, NAD) | Acetaldehyde + H2O + Nicotinamide adenine dinucleotide => Acetate + 2 H+ + Nicotinamide adenine dinucleotide - reduced | cytosol | 1.2.1.5 | WP_084200249.1 | -
Methylisocitrate lyase | Methylisocitrate <=> Pyruvate + Succinate | cytosol | 4.1.3.30 | - | -
3-oxoacid CoA-transferase (Succinyl-CoA: 3-methylbutanoate) | Succinyl-CoA + 3-Methylbutanoic acid <=> Succinate + Isovaleryl-CoA | cytosol | - | WP_084199756.1 | -
4-methyl-2-oxopentaoate dehydrogenase (ferredoxin) | 4-Methyl-2-oxopentanoate + Coenzyme A + Ferredoxin (oxidized form 4:2) <=> CO2 + H+ + Isovaleryl-CoA + Ferredoxin (reduced form 4:2) | cytosol | - | - | -
3-methyl-2-oxobutanoate dehydrogenase (ferredoxin) | 3-Methyl-2-oxobutanoate + Coenzyme A + Ferredoxin (oxidized form 4:2) <=> CO2 + H+ + Isobutyryl-CoA + Ferredoxin (reduced form 4:2) | cytosol | - | - | -
3-methyl-2-oxopentanoate dehydrogenase (ferredoxin) | (S)-3-Methyl-2-oxopentanoate + Coenzyme A + Ferredoxin (oxidized form 4:2) <=> CO2 + H+ + 2-Methylbutanoyl-CoA + Ferredoxin (reduced form 4:2) | cytosol | - | - | -
Propanoyl-CoA: succinate CoA-transferase | Propanoyl-CoA + Succinate => Propionate (n-C3:0) + Succinyl-CoA | cytosol | 2.8.3.1 | WP_084199756.1 | -
Acetate-CoA ligase (ADP-forming) | ATP + Coenzyme A + Propionate (n-C3:0) => ADP + Phosphate + Propanoyl-CoA | cytosol | 6.2.1.13 | WP_084199337.1 | -
2-methylcitrate synthase | H2O + Oxaloacetate + Propanoyl-CoA => 2-Methylcitrate + Coenzyme A + H+ | cytosol | 2.3.3.5 | WP_084198334.1 | -
2-methylcitrate dehydratase | 2-Methylcitrate => Cis-2-Methylaconitate + H2O | cytosol | 4.2.1.79 | - | -
2-methylisocitrate dehydratase | Cis-2-Methylaconitate + H2O <=> Methylisocitrate | cytosol | 4.2.1.99 | WP_084201148.1 | -
Methylmalonyl-CoA mutase | Succinyl-CoA => (S)-Methylmalonyl-CoA | cytosol | - | WP_084199764.1 | -
Methylmalonyl-CoA decarboxylase | H+ + (S)-Methylmalonyl-CoA => CO2 + Propanoyl-CoA | cytosol | 4.1.1.9 | - | -
Methylmalonyl-CoA epimerase | (R)-Methylmalonyl-CoA <=> (S)-Methylmalonyl-CoA | cytosol | 5.1.99.1 | WP_084199763.1 or WP_084200319.1 | -
Methylmalonyl-CoA mutase | Succinyl-CoA => (R)-Methylmalonyl-CoA | cytosol | 5.4.99.2 | WP_084199764.1 | -
Arabinose-5-phosphate isomerase | D-Ribulose 5-phosphate <=> D-Arabinose 5-phosphate | cytosol | 5.3.1.13 | WP_084200759.1 | -
N-acetylmuramate 6-phosphate hydrolase | N-acetylmuramate 6-phosphate + H2O => N-Acetyl-D-glucosamine 6-phosphate + D-Lactate | cytosol | 4.2.1.126 | - | -
N-acetylglucosamine-6-phosphate deacetylase | N-Acetyl-D-glucosamine 6-phosphate + H2O => Acetate + D-Glucosamine 6-phosphate | cytosol | 3.5.1.25 | WP_084198832.1 | -
Glucosamine-6-phosphate deaminase | D-Glucosamine 6-phosphate + H2O => D-Fructose 6-phosphate + Ammonium | cytosol | 3.5.99.6 | WP_084198831.1 | -
Alcohol dehydrogenase (glycerol) | D-Glyceraldehyde + H+ + Nicotinamide adenine dinucleotide - reduced <=> Glycerol + Nicotinamide adenine dinucleotide | cytosol | 1.1.1.72 | WP_084200228.1 or WP_084200430.1 | -
Glycerol kinase | ATP + Glycerol => ADP + Glycerol 3-phosphate + H+ | cytosol | 2.7.1.30 | WP_084199175.1 | -
Glycerol-3-phosphate dehydrogenase (NADP) | Glycerol 3-phosphate + Nicotinamide adenine dinucleotide phosphate <=> Dihydroxyacetone phosphate + H+ + Nicotinamide adenine dinucleotide phosphate - reduced | cytosol | 1.1.1.94 | WP_084199700.1 | -
Alcohol dehydrogenase (butanol) | Nicotinamide adenine dinucleotide + Butanol <=> Butanal + H+ + Nicotinamide adenine dinucleotide - reduced | cytosol | 1.1.1, 1.1.1.- | WP_066049963.1 or WP_084200430.1 | -
L-fucose isomerase | D Arabinose <=> D-Ribulose | cytosol | 5.3.1.3 | WP_084201130.1 | -
L-arabinose isomerase | L-Arabinose <=> L-Ribulose | cytosol | 5.3.1.4 | - | -
L-ribulokinase (L-ribulose) | ATP + L-Ribulose => ADP + H+ + L-Ribulose 5-phosphate | cytosol | 2.7.1.16 | - | -
L-ribulose-phosphate 4-epimerase | L-Ribulose 5-phosphate <=> D-Xylulose 5-phosphate | cytosol | 5.1.3.4 | WP_084198699.1 | -
3,5-cyclic-nucleotide phosphodiesterase | H2O + Cyclic diguanosine monophosphate => H+ + 5-Phosphoguanylyl(3->5)guanosine | cytosol | - | WP_082850006.1 or WP_084198716.1 or WP_084198889.1 or WP_084198996.1 or WP_084200636.1 or WP_084200695.1 or WP_084200843.1 | -
Cytidine hydrolase | Cytidine + H2O => Cytosine + D-Ribose | cytosol | 3.2.2.8 | - | -
Ribokinase | ATP + D-Ribose => ADP + H+ + Alpha-D-Ribose 5-phosphate | cytosol | 2.7.1.15 | WP_084198853.1 | -
Phosphopentomutase | Alpha-D-Ribose 1-phosphate <=> Alpha-D-Ribose 5-phosphate | cytosol | 5.4.2, 5.4.2.2, 5.4.2.7 | WP_084198148.1 | -
2-dehydro-3-deoxygluconokinase | 2-Dehydro-3-deoxy-D-gluconate + ATP => 2-Dehydro-3-deoxy-D-gluconate 6-phosphate + ADP + H+ | cytosol | 2.7.1.45 | WP_084198168.1 | -
D(-)-tartrate dehydratase | D-tartrate => H2O + Oxaloacetate | cytosol | 4.2.1.81 | WP_084199191.1 | -
Formyl-CoA Transferase | Formyl-CoA + Oxalate <=> Formate + Oxalyl-CoA | cytosol | 2.8.3.16 | WP_084200120.1 | -
Fructose-1-phosphate kinase | ATP + D-Fructose 1-phosphate => ADP + D-Fructose 1,6-bisphosphate + H+ | cytosol | 2.7.1.56 | - | -
A-galactosidase (melibiose) | H2O + Melibiose => D-Galactose + D-Glucose | cytosol | 3.2.1.22 | - | -
Galactokinase | ATP + D-Galactose <=> ADP + Alpha-D-Galactose 1-phosphate + H+ | cytosol | 2.7.1.6 | WP_084198806.1 | -
UDPglucose--hexose-1-phosphate uridylyltransferase | Alpha-D-Galactose 1-phosphate + UDPglucose <=> D-Glucose 1-phosphate + UDPgalactose | cytosol | 2.7.7.12 | WP_084198805.1 | -
Phosphoglucomutase | D-Glucose 1-phosphate <=> D-Glucose 6-phosphate | cytosol | 5.4.2.5 | WP_084198148.1 | -
UDPglucose 4-epimerase | UDPglucose <=> UDPgalactose | cytosol | 5.1.3.2 | WP_084197680.1 or WP_084198383.1 or WP_084199367.1 | -
Hydroxypyruvate isomerase | Hydroxypyruvate <=> 2-Hydroxy-3-oxopropanoate | cytosol | 5.3.1.22 | WP_084199874.1 | -
Hydroxypyruvate reductase (NADH) | H+ + Hydroxypyruvate + Nicotinamide adenine dinucleotide - reduced => (R)-Glycerate + Nicotinamide adenine dinucleotide | cytosol | 1.1.1.81 | WP_066057398.1 | -
Hydroxypyruvate reductase (NADPH) | H+ + Hydroxypyruvate + Nicotinamide adenine dinucleotide phosphate - reduced => (R)-Glycerate + Nicotinamide adenine dinucleotide phosphate | cytosol | 1.1.1.81 | WP_066057398.1 | -
B-galactosidase | H2O + Lactose => D-Galactose + D-Glucose | cytosol | 3.2.1.23 | WP_084198802.1 | -
Lactaldehyde dehydrogenase | H2O + L-Lactaldehyde + Nicotinamide adenine dinucleotide => 2 H+ + L-Lactate + Nicotinamide adenine dinucleotide - reduced | cytosol | 1.2.1.22 | WP_066049963.1 or WP_084200228.1 or WP_084200249.1 | -
Maltose trehalose isomerase | Trehalose <=> Maltose | cytosol | 5.4.99.16 | WP_084198899.1 | -
Ring 1,2-phenylacetyl-CoA epoxidase (NADPH) | H+ + Nicotinamide adenine dinucleotide phosphate - reduced + O2 + Phenylacetyl-CoA => H2O + Nicotinamide adenine dinucleotide phosphate + Ring 1,2-epoxyphenylacetyl-CoA | cytosol | - | - | -
Ring 1,2-epoxyphenylacetyl-CoA isomerase (oxepin-CoA forming) | Ring 1,2-epoxyphenylacetyl-CoA <=> 2-oxepin-2(3H)-ylideneacetyl-CoA | cytosol | - | WP_084200484.1 | -
Oxepin-CoA hydrolase/ 3-oxo-5,6-dehydrosuberyl-CoA semialdehyde dehydrogenase (NADP+) | 2-oxepin-2(3H)-ylideneacetyl-CoA + 2 H2O + Nicotinamide adenine dinucleotide phosphate => 3-oxo-5,6-dehydrosuberyl-CoA + 2 H+ + Nicotinamide adenine dinucleotide phosphate - reduced | cytosol | - | WP_084200377.1 | -
3-oxo-5,6-dehydrosuberyl-CoA thiolase | 3-oxo-5,6-dehydrosuberyl-CoA + Coenzyme A => 2,3-dehydroadipyl-CoA + Acetyl-CoA | cytosol | 2.3.1.223 | WP_084200159.1 and WP_084200484.1 | -
2,3-dehydroadipyl-CoA hydratase | 2,3-dehydroadipyl-CoA + H2O <=> (3S)-3-Hydroxyadipyl-CoA | cytosol | 4.2.1.17 | WP_084198637.1 or WP_084200593.1 | -
3-hydroxyadipyl-CoA dehydrogenase (NAD+) | (3S)-3-Hydroxyadipyl-CoA + Nicotinamide adenine dinucleotide <=> H+ + Nicotinamide adenine dinucleotide - reduced + 3-Oxoadipyl-CoA | cytosol | 1.1.1.35 | WP_084199144.1 | -
Phosphoglycolate phosphatase | 2-Phosphoglycolate + H2O => Glycolate + Phosphate | cytosol | 3.1.3.18 | WP_084200447.1 | -
Glycolate oxidase | Glycolate + Ubiquinone-8 => Glyoxylate + Ubiquinol-8 | cytosol | - | (WP_084199235.1 and WP_084199237.1) or (WP_084199233.1 and WP_084199235.1 and WP_084199237.1) | -
Glycolate oxidase | Glycolate + Menaquinone 8 => Glyoxylate + Menaquinol 8 | cytosol | - | (WP_084199235.1 and WP_084199237.1) or (WP_084199233.1 and WP_084199235.1 and WP_084199237.1) | -
Glycolate oxidase | 2-Demethylmenaquinone 8 + Glycolate => 2-Demethylmenaquinol 8 + Glyoxylate | cytosol | - | (WP_084199235.1 and WP_084199237.1) or (WP_084199233.1 and WP_084199235.1 and WP_084199237.1) | -
Phosphomannomutase | D-Mannose 1-phosphate <=> D-Mannose 6-phosphate | cytosol | 5.4.2.8 | WP_084198148.1 | -
Taurine dioxygenase | 2-Oxoglutarate + O2 + Taurine => Aminoacetaldehyde + CO2 + H+ + Sulfite + Succinate | cytosol | 1.14.11.17 | WP_084200138.1 | -
Gamma-glutamyl-gamma aminobutyric acid dehydrogenase | Gamma-glutamyl-gamma-butyraldehyde + H2O + Nicotinamide adenine dinucleotide phosphate <=> Gamma-glutamyl-gamma aminobutyric acid + 2 H+ + Nicotinamide adenine dinucleotide phosphate - reduced | cytosol | 1.2.1.- | - | -
Gamma-glutamyl-gamma-aminobutyric acid hydrolase | Gamma-glutamyl-gamma aminobutyric acid + H2O => 4-Aminobutanoate + L-Glutamate | cytosol | 3.5.1.94 | - | -
Gamma glutamyl putrescine synthase | ATP + L-Glutamate + Putrescine => ADP + Gamma-glutamyl-putrescine + H+ + Phosphate | cytosol | 6.3.1.11 | WP_084200945.1 | -
Gamma glutamyl putrescine oxidase | Gamma-glutamyl-putrescine + H2O + O2 => Gamma-glutamyl-gamma-butyraldehyde + Hydrogen peroxide + Ammonium | cytosol | - | WP_084197975.1 | -

Subsystem: Alternate Carbon Metabolism